A KEGG organism pathway
Organism: Rhizobium bangladeshense (Prokaryotes > Bacteria > Alphaproteobacteria > Rhizobium)
The steps and any description are KEGG's general ones. This genome's genes are matched to them by orthology.
Only part of this genome's gene assignments is listed here.

## Reaction sequence 1 (genes listed for only part of it)
1. Hydroxyproline <=> cis-4-Hydroxy-D-proline. Reaction R03296.
2. cis-4-Hydroxy-D-proline => 1-Pyrroline-4-hydroxy-2-carboxylate. Reaction R11428.
3. 1-Pyrroline-4-hydroxy-2-carboxylate => 2,5-Dioxopentanoate. 1-Pyrroline-4-hydroxy-2-carboxylate + H2O <=> 2,5-Dioxopentanoate + Ammonia (R02280, EC 3.5.4.22). Catalysed by 1-pyrroline-4-hydroxy-2-carboxylate deaminase: J2J98_27990.
4. 2,5-Dioxopentanoate => 2-Oxoglutarate. 2,5-Dioxopentanoate + NADP+ + H2O <=> 2-Oxoglutarate + NADPH + H+ (R00264, EC 1.2.1.26). Catalysed by 2,5-dioxopentanoate dehydrogenase: J2J98_22375.

## Further reactions
D-Ornithine <=> 5-Amino-2-oxopentanoic acid. D-Ornithine + 2-Oxo acid <=> 5-Amino-2-oxopentanoic acid + D-Amino acid (R02459, EC 2.6.1.21). Catalysed by D-alanine transaminase: J2J98_10100.
D-Arginine <=> 5-Guanidino-2-oxopentanoate. D-Arginine + 2-Oxo acid <=> 5-Guanidino-2-oxopentanoate + D-Amino acid (R02924, EC 2.6.1.21). Catalysed by D-alanine transaminase: J2J98_10100.
L-Alanine <=> D-Alanine (R00401, EC 5.1.1.1). Catalysed by alanine racemase: alr (J2J98_07165), alr (J2J98_22840).
D-Alanine <=> Pyruvate. D-Alanine + 2-Oxoglutarate <=> Pyruvate + D-Glutamate (R01148, EC 2.6.1.21). Catalysed by D-alanine transaminase: J2J98_10100.
D-Alanine => D-Alanyl-D-alanine. ATP + 2 D-Alanine <=> ADP + Orthophosphate + D-Alanyl-D-alanine (R01150, EC 6.3.2.4). Catalysed by D-alanine-D-alanine ligase: J2J98_12335, J2J98_14335, J2J98_26330.
D-Alanine <=> Pyruvate. D-Amino acid + Pyruvate <=> 2-Oxo acid + D-Alanine (R01344, EC 2.6.1.21). Catalysed by D-alanine transaminase: J2J98_10100.
L-Aspartate <=> D-Aspartate (R00491, EC 5.1.1.13). Catalysed by aspartate racemase: J2J98_13915, J2J98_27565.
D-Glutamine => D-Glutamate. D-Glutamine + H2O <=> D-Glutamate + Ammonia (R01579, EC 3.5.1.2). Catalysed by glutaminase: J2J98_11585; phosphoribosylformylglycinamidine synthase subunit PurQ / glutaminase: purQ (J2J98_11435).
D-Glutamate => UDP-N-acetylmuramoyl-L-alanyl-D-glutamate. ATP + UDP-N-acetylmuramoyl-L-alanine + D-Glutamate <=> ADP + Orthophosphate + UDP-N-acetylmuramoyl-L-alanyl-D-glutamate (R02783, EC 6.3.2.9). Catalysed by UDP-N-acetylmuramoylalanine--D-glutamate ligase: J2J98_14365.
N-Acetyl-D-glutamate <=> N-Acetyl-L-glutamate (R13097, EC 5.1.1.25). Catalysed by L-Ala-D/L-Glu epimerase / N-acetyl-D-glutamate racemase: J2J98_11770.
L-Glutamate <=> D-Glutamate (R00260, EC 5.1.1.3). Catalysed by glutamate racemase: J2J98_11600.
D-Phenylalanine => Phenylpyruvate. D-Phenylalanine + H2O + Quinone <=> Phenylpyruvate + Ammonia + Hydroquinone (R01374, EC 1.4.5.1). Catalysed by D-amino-acid dehydrogenase: J2J98_22845, J2J98_26175.
D-Phenylalanine <=> Phenylpyruvate. D-Phenylalanine + 2-Oxoglutarate <=> Phenylpyruvate + D-Glutamate (R01582, EC 2.6.1.21). Catalysed by D-alanine transaminase: J2J98_10100.
LL-2,6-Diaminoheptanedioate <=> meso-2,6-Diaminoheptanedioate (R02735, EC 5.1.1.7). Catalysed by diaminopimelate epimerase: J2J98_20115.
meso-2,6-Diaminoheptanedioate => L-Lysine. meso-2,6-Diaminoheptanedioate <=> L-Lysine + CO2 (R00451, EC 4.1.1.20). Catalysed by diaminopimelate decarboxylase: lysA (J2J98_19300).
D-Lysine => 6-Amino-2-oxohexanoate. D-Lysine + 2-Oxo acid <=> 6-Amino-2-oxohexanoate + D-Amino acid (R02851, EC 2.6.1.21). Catalysed by D-alanine transaminase: J2J98_10100.

The pathway described above: D-Amino acid metabolism - Rhizobium bangladeshense
KEGG pathway rban00470
Class: Metabolism > Metabolism of other amino acids
